Hydrogen sulfide biosynthesis in Arminella tubonensis

Class: Sulfur metabolism. Proteins placed by automatic annotation (unreviewed entries).

Sub-pathway: sulfite from sulfate
Step 1 of 3: sulfate adenylyltransferase (EC 2.7.7.4). Genes: cysD (CPY51_03190, A0A2W4D5F6)
  sulfate + ATP + H(+) = adenosine 5'-phosphosulfate + diphosphate [RHEA:18133]
Step 1 of 3: sulfate adenylyltransferase (EC 2.7.7.4); adenylyl-sulfate kinase (EC 2.7.1.25). Genes: cysN (CPY51_03195, A0A2W4EW59)
  sulfate + ATP + H(+) = adenosine 5'-phosphosulfate + diphosphate [RHEA:18133]
  adenosine 5'-phosphosulfate + ATP = 3'-phosphoadenylyl sulfate + ADP + H(+) [RHEA:24152]
